spermine and spermidine degradation III

Organism: Beta vulgaris subsp. vulgaris
Source: SugarbeetCyc enzyme list, placed on PMN pathways by enzyme name (computationally predicted pathway/genome database)

Reactions in order:
1. spermine + dioxygen + H2O => spermidine + 3-aminopropanal + hydrogen peroxide (EC 1.5.3.17, 1.5.3.16; RXN-9015)
   enzyme: spermine oxidase, encoded by BV7_169320_JTRK, BV7_178040_MFEG, BV9_203800_ZCFO, BV9_215320_XTXG, BV1_004980_JAOQ, BV4_084630_MIOQ, BV4_087230_ZYTS, BV2_029100_ZAWH, BV_007050_UOGK, BV2_035630_GCMW
2. spermidine + dioxygen + H2O => putrescine + 3-aminopropanal + hydrogen peroxide (EC 1.5.3.17; RXN-12089)
   enzyme: spermidine oxidase, encoded by BV7_169320_JTRK, BV7_178040_MFEG, BV9_203800_ZCFO, BV9_215320_XTXG, BV1_004980_JAOQ, BV4_084630_MIOQ, BV4_087230_ZYTS, BV2_029100_ZAWH, BV_007050_UOGK, BV2_035630_GCMW

Genes (10): BV7_169320_JTRK, BV7_178040_MFEG, BV9_203800_ZCFO, BV9_215320_XTXG, BV1_004980_JAOQ, BV4_084630_MIOQ, BV4_087230_ZYTS, BV2_029100_ZAWH, BV_007050_UOGK, BV2_035630_GCMW

Identifier: PWY-6441
Synonyms: polyamine degradation III
Pathway class: Spermine and Spermidine Degradation
Evidence in the reference record: computational

Summary (from the reference record of this pathway):
General Background Polyamines are widespread in both prokaryotes and eukaryotes, with spermine, spermidine, and putrescine being the most abundant ones. Polyamines play important roles in cell growth and differentiation, in responses to abiotic stress such as potassium deficiency, osmotic shock, drought and salt stress, and in plant-pathogen interactions. In plants, polyamines can be degraded via two routes, the so-called terminal catabolic pathway and the back-conversion pathway. In both cases, H2O2 was produced as a by-product. In the terminal catabolic pathway, plant apoplastic polyamine oxidases (PAOs) oxidize spermine and spermidine to 1,3-diaminopropane, H2O2 and the corresponding aminoaldehydes. These compounds cannot be converted directly to other polyamines. Therefore, this route is referred to as the terminal catabolic pathway [PMID 16406305]. In the back-conversion pathway, polyamines are interconverted. The peroxisome-localized PAOs oxidize spermine to spermidine, and consequently oxidize spermidine to putrescine [PMID 18583528]. Putrescine can be further degraded by putrescine oxidase (see putrescine degradation IV). About This Pathway In the back-conversion pathway, unlike in mammals where acetyl-derivatives of spermine and spemidine are the best substrates of PAOs, the plant PAOs characterized so far act much better on spermine and/or spermidine than their acetyl-derivatives [PMID 18583528, 18703589, 16778015].
